Pathway: Glycerolipid metabolism - Candidatus Phytoplasma asiaticum
KEGG pathway pphy00561
Organism: Candidatus Phytoplasma asiaticum (Prokaryotes > Bacteria > Mycoplasmatota > Phytoplasma)
The steps and any description are KEGG's general ones. This genome's genes are matched to them by orthology.
Only part of this genome's gene assignments is listed here.
Class: Metabolism > Lipid metabolism

## Reactions
* 1-Acyl-sn-glycerol 3-phosphate => Phosphatidate. Phosphatidate + CoA <=> 1-Acyl-sn-glycerol 3-phosphate + Acyl-CoA (R02241, EC 2.3.1.51). Catalysed by 1-acyl-sn-glycerol-3-phosphate acyltransferase: H7686_0001900.
* Acyl phosphate + sn-Glycerol 3-phosphate => 1-Acyl-sn-glycerol 3-phosphate. Acyl phosphate + sn-Glycerol 3-phosphate <=> 1-Acyl-sn-glycerol 3-phosphate + Orthophosphate (R12241, EC 2.3.1.275). Catalysed by acyl phosphate:glycerol-3-phosphate acyltransferase: plsY (H7686_0002335).
